Peptidyl-diphthamide biosynthesis in Erysiphe neolycopersici

Class: Protein modification. Proteins placed by automatic annotation (unreviewed entries).

Member: 2-(3-amino-3-carboxypropyl)histidine synthase (EC 2.5.1.108). Genes: OnM2_076036 (A0A420HI46)
  L-histidyl-[translation elongation factor 2] + S-adenosyl-L-methionine = 2-[(3S)-amino-3-carboxypropyl]-L-histidyl-[translation elongation factor 2] + S-methyl-5'-thioadenosine + H(+) [RHEA:36783]
Member: diphthine methyl ester synthase (EC 2.1.1.314). Genes: OnM2_098019 (A0A420HA47)
  2-[(3S)-amino-3-carboxypropyl]-L-histidyl-[translation elongation factor 2] + 4 S-adenosyl-L-methionine = diphthine methyl ester-[translation elongation factor 2] + 4 S-adenosyl-L-homocysteine + 3 H(+) [RHEA:42652]
Member. Genes: OnM2_017064 (A0A420I4R3)
  2 [3Fe-4S](0)-[protein] + 2 Fe(2+)-[Dph3] + NADH = 2 [4Fe-4S](1+)-[protein] + 2 [Dph3] + NAD(+) + H(+) [RHEA:71239]
  [3Fe-4S](1+)-[protein] + Fe(2+)-[Dph3] = [3Fe-4S](0)-[protein] + Fe(3+)-[Dph3] [RHEA:71235]
Other members. Genes: OnM2_041037 (A0A420HVT3), OnM2_037028 (A0A420HX28)
